Organism: Atrichornis clamosus. Proteins placed by automatic annotation (unreviewed entries).

Member: cholesterol monooxygenase (side-chain-cleaving) (EC 1.14.15.6). Genes: Cyp11a1_0 (ATRCLA_R03109, A0A852P2X8), Cyp11a1_1 (ATRCLA_R15327, A0A852PBQ6)
  6 reduced [adrenodoxin] + cholesterol + 3 O2 + 6 H(+) = 4-methylpentanal + pregnenolone + 6 oxidized [adrenodoxin] + 4 H2O [RHEA:35739]

Pathway: C21-steroid hormone metabolism (lipid metabolism) in Atrichornis clamosus.
